Organism: Umboniibacter marinipuniceus. Proteins placed by automatic annotation (unreviewed entries).

Sub-pathway: CDP-diacylglycerol from sn-glycerol 3-phosphate
Step 1 of 3: glycerol-3-phosphate 1-O-acyltransferase (EC 2.3.1.15). Genes: plsB (DFR27_0129, A0A3M0AAK5)
  sn-glycerol 3-phosphate + an acyl-CoA = a 1-acyl-sn-glycero-3-phosphate + CoA [RHEA:15325]
Step 3 of 3: phosphatidate cytidylyltransferase (EC 2.7.7.41). Genes: DFR27_2008 (A0A3M0A213)
  a 1,2-diacyl-sn-glycero-3-phosphate + CTP + H(+) = a CDP-1,2-diacyl-sn-glycerol + diphosphate [RHEA:16229]

Pathway: CDP-diacylglycerol biosynthesis (phospholipid metabolism) in Umboniibacter marinipuniceus.
